MapMan bin: Protein homeostasis > proteolysis > serine-type peptidase activities > chloroplast Clp-type protease complex > chaperone component ClpC
Species: Manihot esculenta
Database: MapMan bin assignment (MapMan store resource 540)
Identifier: 19.4.2.9.4
Parent bin: Protein homeostasis > proteolysis > serine-type peptidase activities > chloroplast Clp-type protease complex

Genes assigned to this bin (2):
- LOC110600322 (chaperone protein ClpC, chloroplastic)
- LOC110617231 (chaperone protein ClpC, chloroplastic)
